Cell wall organisation > sporopollenin > export > sporopollenin precursor exporter
Triticum dicoccoides, MapMan bin assignment (PLAZA 5.0)

Identifier: 21.8.2.1
Parent bin: Cell wall organisation > sporopollenin > export

Genes assigned to this bin (2):
- LOC119331158 (ABC transporter G family member 26-like)
- TRIDC7BG045390
